Glyoxylate cycle in Botrytis cinerea B05.10

Class: Carbohydrate metabolism. Proteins placed by automatic annotation (unreviewed entries).

Sub-pathway: (S)-malate from isocitrate
Step 2 of 2: malate synthase (EC 2.3.3.9). Genes: BCIN_09g06110 (A0A384JTJ9)
  glyoxylate + acetyl-CoA + H2O = (S)-malate + CoA + H(+) [RHEA:18181]
